Cholesterol biosynthesis III (via desmosterol)

Organism: Eragrostis tef
Source: Plant Reactome R-ETE-1119439; GO: obsolete cholesterol biosynthetic process via desmosterol (GO:0033489)

Inferred computationally, by protein orthology, from the curated rice pathway; names of forms and residue numbers follow that pathway's proteins.

Part of: Fatty acid and lipid metabolism

Steps, following the curated links (steps without a link are placed after those that make their inputs):

(1) 4,4-dimethyl-5alpha-cholesta-8,24-dien-3-beta-ol+NAD(P)H+O2->4alpha-hydroxymethyl-4beta-methyl-5alpha-cholesta-8,24-dien-3beta-ol+NAD(P)++H2O
Reaction: 4,4-dimethyl-5alpha-cholesta-8,24-dien-3-beta-ol + NAD(P)H + O2 -> 4alpha-hydroxymethyl-4beta-methyl-5alpha-cholesta-8,24-dien-3beta-ol + NAD(P)+ + H2O
Compartment: cytosol
Where:
  NAD(P)H = any of NADH, NADPH
  NAD(P)+ = any of NAD+, NADP+
Followed by: step 2

(2) 4alpha-hydroxymethyl-4beta-methyl-5alpha-cholesta-8,24-dien-3beta-ol+NAD(P)H+O2->4alpha-formyl-4beta-methyl-5alpha-cholesta-8,24-dien-3beta-ol+NAD(P)++H2O
Reaction: 4alpha-hydroxymethyl-4beta-methyl-5alpha-cholesta-8,24-dien-3beta-ol + O2 + NAD(P)H -> 4alpha-formyl-4beta-methyl-5alpha-cholesta-8,24-dien-3beta-ol + NAD(P)+ + 2 H2O
Compartment: cytosol
Followed by: step 3

(3) 4alpha-formyl-4beta-methyl-5alpha-cholesta-8,24-dien-3beta-ol+NAD(P)H+O2->4alpha-carboxy-4beta-methyl-5alpha-cholesta-8,24-dien-3beta-ol+NAD(P)++H2O
Reaction: 4alpha-formyl-4beta-methyl-5alpha-cholesta-8,24-dien-3beta-ol + NAD(P)H + O2 -> 4alpha-carboxy-4beta-methyl-5alpha-cholesta-8,24-dien-3beta-ol + NAD(P)+ + H2O
Compartment: cytosol
Enzyme or catalyst: Homologues of fatty acid hydroxylase (LOC_OS11G48020.1), C-4 methylsterol oxidase activity (EC 1.14.18.9)
Where:
  Homologues of fatty acid hydroxylase (LOC_OS11G48020.1) = any of Et_6A_047237, Et_6B_049197

(4) 4-alpha-methyl zymosterol+NAD(P)H+O2->4alpha-hydroxymethyl-5alpha-cholesta-8,24-dien-3beta-ol+NAD(P)++H2O
Reaction: 4-alpha-methyl zymosterol + NAD(P)H + O2 -> 4alpha-hydroxymethyl-5alpha-cholesta-8,24-dien-3beta-ol + NAD(P)+ + H2O
Compartment: cytosol
Followed by: step 5

(5) 4alpha-hydroxymethyl-5alpha-cholesta-8,24-dien-3beta-ol+NAD(P)H+O2->4alpha-formyl-5alpha-cholesta-8,24-dien-3beta-ol+NAD(P)++H2O
Reaction: 4alpha-hydroxymethyl-5alpha-cholesta-8,24-dien-3beta-ol + NAD(P)H + O2 -> 4alpha-formyl-5alpha-cholesta-8,24-dien-3beta-ol + NAD(P)+ + 2 H2O
Compartment: cytosol
Followed by: step 6

(6) 4alpha-formyl-5alpha-cholesta-8,24-dien-3beta-ol+NAD(P)H+O2->4alpha-carboxy-5alpha-cholesta-8,24-dien-3beta-ol+NAD(P)++H2O
Reaction: 4alpha-formyl-5alpha-cholesta-8,24-dien-3beta-ol + NAD(P)H + O2 -> 4alpha-carboxy-5alpha-cholesta-8,24-dien-3beta-ol + NAD(P)+ + H2O
Compartment: cytosol

(7) zymosterol->5alpha-cholesta-7,24-dien-3beta-ol
Reaction: ZSOL -> 5alpha-cholesta-7,24-dien-3beta-ol
Compartment: cytosol
Enzyme or catalyst: Homologues of 3-beta-hydroxysteroid-Delta-isomerase (LOC_OS01G01369.1), cholestenol delta-isomerase activity (EC 5.3.3.5)
Where:
  ZSOL = zymosterol
  Homologues of 3-beta-hydroxysteroid-Delta-isomerase (LOC_OS01G01369.1) = any of Et_3B_030444, Et_3A_026081

Members (4): Et_3A_026081, Et_3B_030444, Et_6A_047237, Et_6B_049197